Pantothenate and CoA biosynthesis - Sphaerodactylus townsendi (Townsend's least gecko)
KEGG pathway stow00770
Organism: Sphaerodactylus townsendi (Townsend's least gecko) (Eukaryotes > Animals > Reptiles > Squamata)
The steps and any description are KEGG's general ones. This genome's genes are matched to them by orthology.
Class: Metabolism > Metabolism of cofactors and vitamins

[Coenzyme A biosynthesis, pantothenate => CoA (module M00120, complete in this genome)]
(1) Pantothenate => D-4'-Phosphopantothenate. ATP + Pantothenate <=> ADP + D-4'-Phosphopantothenate (R03018, EC 2.7.1.33). Catalysed by type II pantothenate kinase: PANK3 (125428419), PANK1 (125438080), PANK2 (125440141).
(2) D-4'-Phosphopantothenate => (R)-4'-Phosphopantothenoyl-L-cysteine. ATP + D-4'-Phosphopantothenate + L-Cysteine <=> AMP + Diphosphate + (R)-4'-Phosphopantothenoyl-L-cysteine (R04230, EC 6.3.2.51). Catalysed by phosphopantothenate---cysteine ligase (ATP): PPCS (125445623).
(3) (R)-4'-Phosphopantothenoyl-L-cysteine => Pantetheine 4'-phosphate. (R)-4'-Phosphopantothenoyl-L-cysteine <=> Pantetheine 4'-phosphate + CO2 (R03269, EC 4.1.1.36). Catalysed by phosphopantothenoylcysteine decarboxylase: PPCDC (125446125).
(4) Pantetheine 4'-phosphate <=> Dephospho-CoA. ATP + Pantetheine 4'-phosphate <=> Diphosphate + Dephospho-CoA (R03035, EC 2.7.7.3). Catalysed by phosphopantetheine adenylyltransferase / dephospho-CoA kinase: COASY (125444001).
(5) Dephospho-CoA => CoA. ATP + Dephospho-CoA <=> ADP + CoA (R00130, EC 2.7.1.24). Catalysed by phosphopantetheine adenylyltransferase / dephospho-CoA kinase: COASY.

[Pyrimidine degradation, uracil => beta-alanine, thymine => 3-aminoisobutanoate (module M00046, complete in this genome)]
(1) Uracil <=> 5,6-Dihydrouracil. 5,6-Dihydrouracil + NADP+ <=> Uracil + NADPH + H+ (R00978, EC 1.3.1.2). Catalysed by dihydropyrimidine dehydrogenase (NADP+): DPYD (125433140).
(2) 5,6-Dihydrouracil => 3-Ureidopropionate. 5,6-Dihydrouracil + H2O <=> 3-Ureidopropionate (R02269, EC 3.5.2.2). Catalysed by dihydropyrimidinase: DPYS (125439334).
(3) 3-Ureidopropionate => beta-Alanine. 3-Ureidopropionate + H2O <=> beta-Alanine + CO2 + Ammonia (R00905, EC 3.5.1.6). Catalysed by beta-ureidopropionase: UPB1 (125442679).
(4) New starting compound: Thymine => (R)-5,6-Dihydrothymine. (R)-5,6-Dihydrothymine + NADP+ <=> Thymine + NADPH + H+ (R01415, EC 1.3.1.2). Catalysed by dihydropyrimidine dehydrogenase (NADP+): DPYD.
(5) (R)-5,6-Dihydrothymine => (R)-3-Ureidoisobutyrate. (R)-5,6-Dihydrothymine + H2O <=> (R)-3-Ureidoisobutyrate (R03055, EC 3.5.2.2). Catalysed by dihydropyrimidinase: DPYS.
(6) (R)-3-Ureidoisobutyrate => (R)-3-Amino-2-methylpropanoate. (R)-3-Ureidoisobutyrate + H2O <=> (R)-3-Amino-2-methylpropanoate + CO2 + Ammonia (R04666, EC 3.5.1.6). Catalysed by beta-ureidopropionase: UPB1.

[Further reactions]
- L-Valine <=> 3-Methyl-2-oxobutanoic acid. L-Valine + 2-Oxoglutarate <=> 3-Methyl-2-oxobutanoic acid + L-Glutamate (R01214, EC 2.6.1.42). Catalysed by branched-chain amino acid aminotransferase: BCAT1 (125434683), BCAT2 (125445302).
- L-Aspartate => beta-Alanine. L-Aspartate <=> beta-Alanine + CO2 (R00489, EC 4.1.1.11). Catalysed by sulfinoalanine decarboxylase / aspartate 1-decarboxylase: CSAD (125429606), GADL1 (125440784).
- 3-Aminopropanal => beta-Alanine. 3-Aminopropanal + NAD+ + H2O <=> beta-Alanine + NADH + H+ (R00904, EC 1.2.1.3). Catalysed by aldehyde dehydrogenase (NAD+): ALDH2 (125442655), ALDH16A1 (125444803), ALDH3A2 (125445736).
- Pantetheine 4'-phosphate <=> Dephospho-CoA. Dephospho-CoA + H2O <=> Pantetheine 4'-phosphate + AMP (R03036, EC 3.6.1.9). Catalysed by ectonucleotide pyrophosphatase/phosphodiesterase family member 1/3: ENPP3 (125429473), ENPP1 (125437657).
- CoA + Apo-[acyl-carrier protein] => Acyl-carrier protein + Adenosine 3',5'-bisphosphate. CoA + Apo-[acyl-carrier protein] <=> Adenosine 3',5'-bisphosphate + Acyl-carrier protein (R01625, EC 2.7.8.-). Catalysed by 4'-phosphopantetheinyl transferase: AASDHPPT (125431497).
- Pantetheine => Pantetheine 4'-phosphate. ATP + Pantetheine <=> ADP + Pantetheine 4'-phosphate (R02971, EC 2.7.1.33). Catalysed by type II pantothenate kinase: PANK3, PANK1, PANK2.
- Pantetheine => Pantothenate. Pantetheine + H2O <=> Pantothenate + Cysteamine (R02973, EC 3.5.1.92). Catalysed by pantetheine hydrolase: VNN1 (125429402), 125438954.
- N-((R)-Pantothenoyl)-L-cysteine => (R)-4'-Phosphopantothenoyl-L-cysteine. ATP + N-((R)-Pantothenoyl)-L-cysteine <=> ADP + (R)-4'-Phosphopantothenoyl-L-cysteine (R04391, EC 2.7.1.33). Catalysed by type II pantothenate kinase: PANK3, PANK1, PANK2.

[Modules complete in this genome]
- Pyrimidine degradation, uracil => beta-alanine, thymine => 3-aminoisobutanoate (M00046)
- Coenzyme A biosynthesis, pantothenate => CoA (M00120)
